EMBL GEMs Fictibacillus phosphorivorans G25 29: Methionine Metabolism
Organism: Fictibacillus phosphorivorans G25 29
19 reactions and 12 genes.
The model file names no subsystems; reactions are grouped by the subsystem or pathway that their identifiers have in BiGG, VMH, KEGG or MetaCyc, so a group may be only a fragment of its pathway.

reaction | equation | compartment | EC | gene rule | PMID
1 2 dihydroxy 3 keto 5 methylthiopentene dioxygenase  2 keto 4 methylthiobutyrate | O2 + 1 2 dihydroxy 3 keto 5 methylthiopentene => Formate + 2-keto-4-methylthiobutyrate | cytosol | - | WP_066393008.1 | -
Homoserine O trans acetylase | Acetyl-CoA + L-Homoserine <=> CoA + O Acetyl L homoserine | cytosol | 2.3.1.31 | WP_066391765.1 or WP_066394305.1 | -
O acetylhomoserine  thiol  lyase | Hydrogen sulfide + O Acetyl L homoserine => Acetate + H+ + L-Homocysteine | cytosol | 2.5.1.49 | WP_066391163.1 or WP_066393868.1 or WP_066394305.1 | -
Methionine synthase | 5-Methyltetrahydrofolate + L-Homocysteine => H+ + L-Methionine + 5,6,7,8-Tetrahydrofolate | cytosol | 2.1.1.13 | WP_066394266.1 | -
Methionine adenosyltransferase | ATP + H2O + L-Methionine => S-Adenosyl-L-methionine + Phosphate + Diphosphate | cytosol | 2.5.1.6 | WP_066397021.1 | -
Cytosine 5 methyltransferase | S-Adenosyl-L-methionine + Cytosine <=> S-Adenosyl-L-homocysteine + H+ + 5-Methylcytosine | cytosol | 2.1.1.37 | - | -
S-adenosylhomocysteine nucleosidase | S-Adenosyl-L-homocysteine + H2O => Adenine + S-Ribosyl-L-homocysteine | cytosol | 3.2.2.9 | WP_066392419.1 or WP_066396418.1 or WP_082861465.1 | -
S-ribosylhomocysteine cleavage enzyme | S-Ribosyl-L-homocysteine => 4,5-dihydroxy-2,3-pentanedione + L-Homocysteine | cytosol | 4.4.1.21 | WP_066396416.1 | -
4,5-dihydroxy-2,3-pentanedione cyclization (spontaneous) | 4,5-dihydroxy-2,3-pentanedione => (2R,4S)-2-methyl-2,4-dihydroxydihydrofuran-3-one | cytosol | - | none (spontaneous) | -
(2R,4S)-2-methyl-2,3,3,4-tetrahydroxytetrahydrofuran synthesis (spontaneous) | H2O + (2R,4S)-2-methyl-2,4-dihydroxydihydrofuran-3-one => (2R,4S)-2-methyl-2,3,3,4-tetrahydroxytetrahydrofuran | cytosol | - | none (spontaneous) | -
Methionine g lyase | H2O + L-Methionine => 2-Oxobutanoate + Ammonium + Methanethiol | cytosol | 4.4.1.11 | WP_066396848.1 | -
Metb1 | L-Cysteine + O Acetyl L homoserine => Acetate + L-Cystathionine + H+ | cytosol | 2.5.1.48 | WP_066391163.1 | -
Cystathionine g lyase | L-Cystathionine + H2O => 2-Oxobutanoate + L-Cysteine + Ammonium | cytosol | 4.4.1.1 | WP_066391163.1 | -
O-succinylhomoserine lyase (L-cysteine) | L-Cysteine + O-Succinyl-L-homoserine => L-Cystathionine + H+ + Succinate | cytosol | 2.5.1.48 | WP_066391163.1 or WP_066394305.1 | -
Cystathionine b-lyase | L-Cystathionine + H2O => L-Homocysteine + Ammonium + Pyruvate | cytosol | 4.4.1.8 | WP_066391163.1 or WP_066394305.1 | -
Homoserine O-succinyltransferase | L-Homoserine + Succinyl-CoA => CoA + O-Succinyl-L-homoserine | cytosol | 2.3.1.46 | - | -
O succinylhomoserine lyase  H2S | Hydrogen sulfide + O-Succinyl-L-homoserine => L-Homocysteine + Succinate | cytosol | 2.5.1.-, 2.5.1.48 | WP_066391163.1 | -
O-succinylhomoserine lyase (H2S) | Hydrogen sulfide + O-Succinyl-L-homoserine => H+ + L-Homocysteine + Succinate | cytosol | 2.5.1.48 | WP_066391163.1 or WP_066394305.1 | -
O succinylhomoserine lyase  elimination   reversible | H2O + O-Succinyl-L-homoserine => 2-Oxobutanoate + H+ + Ammonium + Succinate | cytosol | 4.2.99.9 | WP_066391163.1 | -

Genes: WP_066392419.1, WP_066396418.1, WP_082861465.1, WP_066391163.1, WP_066393868.1, WP_066394305.1, WP_066393008.1, WP_066391765.1, WP_066397021.1, WP_066396848.1, WP_066394266.1, WP_066396416.1